Organism: Fibrella ES10-3-2-2, genome GCF_002108455.1 (Bacteroidota); 8 of 12 orthologous groups of one pathway present.

- MenF, Isochorismate synthase (COG1169; EC 5.4.4.2): A6C57_RS12340 (WP_085412412.1, 416 aa)
- MenD, 2-succinyl-5-enolpyruvyl-6-hydroxy-3-cyclohexene-1-carboxylate synthase (COG1165; EC 2.2.1.9): A6C57_RS17105 (WP_085413273.1, 574 aa)
- MenH, 2-succinyl-6-hydroxy-2,4-cyclohexadiene-1-carboxylate synthase (COG0596; EC 4.2.99.20): A6C57_RS00600 (WP_085410234.1, 310 aa), A6C57_RS02345 (WP_085410561.1, 284 aa), A6C57_RS04895 (WP_085411027.1, 316 aa), A6C57_RS08460 (WP_085411705.1, 348 aa), A6C57_RS10135 (WP_198172196.1, 252 aa), A6C57_RS12225 (WP_085412390.1, 353 aa), A6C57_RS12730 (WP_085412479.1, 287 aa), A6C57_RS12885 (WP_310589210.1, 288 aa), A6C57_RS13640 (WP_085412643.1, 303 aa), A6C57_RS14460 (WP_085412779.1, 279 aa), A6C57_RS15260 (WP_085412929.1, 267 aa), A6C57_RS15575 (WP_085412992.1, 264 aa), A6C57_RS16935 (WP_085413242.1, 266 aa), A6C57_RS17640 (WP_085413368.1, 247 aa), A6C57_RS18065 (WP_085413443.1, 316 aa), A6C57_RS19515 (WP_085413791.1, 259 aa), A6C57_RS19765 (WP_229364925.1, 306 aa), A6C57_RS21575 (WP_157510675.1, 381 aa), A6C57_RS24370 (WP_085414668.1, 291 aa), A6C57_RS24945 (WP_085414773.1, 261 aa)
- MenE/FadK, O-succinylbenzoic acid-CoA ligase (COG0318; EC 6.2.1.26): A6C57_RS02935 (WP_085410666.1, 477 aa), A6C57_RS03240 (WP_085410724.1, 564 aa), A6C57_RS11730 (WP_085412299.1, 486 aa), A6C57_RS15325 (WP_085412942.1, 367 aa), A6C57_RS20000 (WP_085413881.1, 349 aa), A6C57_RS20480 (WP_085413965.1, 565 aa)
- MenB, 1,4-dihydroxy-2-naphthoyl-CoA synthase (COG0447; EC 4.1.3.36): A6C57_RS20015 (WP_085413884.1, 273 aa)
- FadM, 1,4-dihydroxy-2-naphthoyl-CoA hydrolase (COG0824; EC 3.1.2.28): A6C57_RS03440 (WP_085410759.1, 140 aa), A6C57_RS15205 (WP_085412918.1, 173 aa)
- MenA, 1,4-dihydroxy-2-naphthoate polyprenyltransferase (COG1575; EC 2.5.1.74): A6C57_RS19575 (WP_085413801.1, 297 aa)
- MtnN, Futalosine hydrolase (COG0775; EC 3.2.2.26): A6C57_RS17840 (WP_085413404.1, 253 aa), A6C57_RS24655 (WP_085414718.1, 270 aa)
Not found in this genome: MenC (COG1441), MqnA (COG1427), Add (COG1816), MqnD (COG2107)

Pathway or system: Menaquinone biosynthesis.
